Organism: Populus trichocarpa
Source: PlantGSEA

Genes (4):
Potri.014G158300, Potri.002G224800, Potri.002G224700, Potri.014G190300

Gene list: KEGG_SMALL_UBIQUITIN-RELATED_MODIFIER
small ubiquitin-related modifier
